Lipid IV(A) biosynthesis in Oceanospirillum linum

Class: Glycolipid biosynthesis. Proteins placed by automatic annotation (unreviewed entries).

Sub-pathway: lipid IV(A) from (3R)-3-hydroxytetradecanoyl-[acyl-carrier-protein] and UDP-N-acetyl-alpha-D-glucosamine
Step 1 of 6: acyl-[acyl-carrier-protein]--UDP-N-acetylglucosamine O-acyltransferase (EC 2.3.1.129). Genes: lpxA (BTA35_0203865, A0A1T1HGJ1)
  a (3R)-hydroxyacyl-[ACP] + UDP-N-acetyl-alpha-D-glucosamine = a UDP-3-O-[(3R)-3-hydroxyacyl]-N-acetyl-alpha-D-glucosamine + holo-[ACP] [RHEA:67812]
Step 2 of 6: UDP-3-O-acyl-N-acetylglucosamine deacetylase (EC 3.5.1.108). Genes: lpxC (BTA35_0202610, A0A1T1HEY6)
  a UDP-3-O-[(3R)-3-hydroxyacyl]-N-acetyl-alpha-D-glucosamine + H2O = a UDP-3-O-[(3R)-3-hydroxyacyl]-alpha-D-glucosamine + acetate [RHEA:67816]
Step 4 of 6: UDP-2,3-diacylglucosamine diphosphatase (EC 3.6.1.54). Genes: lpxH (BTA35_0206435, A0A1T1HCU8)
  UDP-2-N,3-O-bis[(3R)-3-hydroxytetradecanoyl]-alpha-D-glucosamine + H2O = 2-N,3-O-bis[(3R)-3-hydroxytetradecanoyl]-alpha-D-glucosaminyl 1-phosphate + UMP + 2 H(+) [RHEA:25213]
Step 6 of 6: tetraacyldisaccharide 4'-kinase (EC 2.7.1.130). Genes: lpxK (BTA35_0201705, A0A1T1HEL6)
  a lipid A disaccharide + ATP = a lipid IVA + ADP + H(+) [RHEA:67840]
